Gluconeogenesis in Thiosulfativibrio zosterae AkT22

Genome GCF_011398155.1 (Gammaproteobacteria); 3 of 6 orthologous groups present.

- PpsA, Phosphoenolpyruvate synthase/pyruvate phosphate dikinase (COG0574; EC 2.7.9.1;EC 2.7.9.2): THMIRH_RS05655 (WP_173291180.1, 815 aa)
  pyruvate + phosphate + ATP = phosphoenolpyruvate + AMP + diphosphate + H(+); pyruvate + ATP + H2O = phosphoenolpyruvate + AMP + phosphate + 2 H(+)
- Fbp, Fructose-1,6-bisphosphatase (COG0158; EC 3.1.3.11): THMIRH_RS08920 (WP_173291759.1, 324 aa)
  beta-D-fructose 1,6-bisphosphate + H2O = beta-D-fructose 6-phosphate + phosphate
- SuhB, Archaeal fructose-1,6-bisphosphatase (COG0483; EC 3.1.3.11): THMIRH_RS03645 (WP_173290815.1, 266 aa), THMIRH_RS04955 (WP_173291052.1, 270 aa)
  beta-D-fructose 1,6-bisphosphate + H2O = beta-D-fructose 6-phosphate + phosphate
Not found in this genome: PckA (COG1866), PckG (COG1274), FbpC (COG3855)
